Organism: Digitaria exilis
Source: MapMan bin assignment (PLAZA 5.0)

Genes assigned to this bin (4):
Dexi7B01G0005390, Dexi7A01G0004490, Dexi2B01G0024430, Dexi2A01G0025830

MapMan bin: Cell cycle organisation > DNA replication > elongation > DNA polymerase alpha complex > primase component POLA3
Identifier: 13.2.3.1.3
Parent bin: Cell cycle organisation > DNA replication > elongation > DNA polymerase alpha complex
